RNA processing > RNA modification > tRNA methylation > TRM11-TRM112 tRNA guanosine-methyltransferase complex > component TRM11
Triticum turgidum, MapMan bin assignment (PLAZA 5.0)

Identifier: 16.5.7.5.1
Parent bin: RNA processing > RNA modification > tRNA methylation > TRM11-TRM112 tRNA guanosine-methyltransferase complex

Genes assigned to this bin (4):
TRITD2Av1G265630 TRITD2Bv1G228820 TRITD3Av1G043210 TRITD3Bv1G051530
